# Cell cycle organisation > mitosis and meiosis > chromatin condensation > condensin II complex > component CAP-H2

Organism: Sorghum bicolor
Source: MapMan bin assignment (PLAZA 5.0)

Genes assigned to this bin (2):
- LOC8062268 (condensin-2 complex subunit H2)
- LOC8080125 (condensin-2 complex subunit H2)

Identifier: 13.3.1.3.3
Parent bin: Cell cycle organisation > mitosis and meiosis > chromatin condensation > condensin II complex
